# ORUFI01G04670 targets (part 2 of 8)

Organism: Oryza rufipogon
Source: PlantRegMap
Method: promoter scan with the factor's binding motif, no further support

Genes with the motif in their promoter, continued:
ORUFI01G40160 ORUFI01G40170 ORUFI01G40200 ORUFI01G40210 ORUFI01G40220 ORUFI01G40230 ORUFI01G40240 ORUFI01G40270 ORUFI01G40290 ORUFI01G40300 ORUFI01G40320 ORUFI01G40340 ORUFI01G40350 ORUFI01G40360 ORUFI01G40410 ORUFI01G40470 ORUFI01G40490 ORUFI01G40520 ORUFI01G40530 ORUFI01G40540 ORUFI01G40560 ORUFI01G40570 ORUFI01G40580 ORUFI01G40590 ORUFI01G40600
ORUFI01G40660 ORUFI01G40670 ORUFI01G40680 ORUFI01G40740 ORUFI01G40760 ORUFI01G40770 ORUFI01G40820 ORUFI01G40830 ORUFI01G40840 ORUFI01G40870 ORUFI01G40980 ORUFI01G40990 ORUFI01G41010 ORUFI01G41060 ORUFI01G41150 ORUFI01G41160 ORUFI01G41170 ORUFI01G41210 ORUFI01G41240 ORUFI01G41260 ORUFI01G41270 ORUFI01G41280 ORUFI01G41290 ORUFI01G41350 ORUFI01G41430
ORUFI01G41450 ORUFI01G41480 ORUFI01G41490 ORUFI01G41520 ORUFI01G41530 ORUFI01G41570 ORUFI01G41590 ORUFI01G41600 ORUFI01G41610 ORUFI01G41650 ORUFI01G41680 ORUFI01G41720 ORUFI01G41740 ORUFI01G41780 ORUFI01G41790 ORUFI01G41850 ORUFI01G41880 ORUFI01G41900 ORUFI01G41910 ORUFI01G41950 ORUFI01G41960 ORUFI01G41970 ORUFI01G42010 ORUFI01G42020 ORUFI01G42030
ORUFI01G42040 ORUFI01G42050 ORUFI01G42090 ORUFI01G42100 ORUFI01G42110 ORUFI01G42160 ORUFI01G42180 ORUFI01G42200 ORUFI01G42210 ORUFI01G42220 ORUFI01G42230 ORUFI01G42240 ORUFI01G42250 ORUFI01G42270 ORUFI01G42280 ORUFI01G42290 ORUFI01G42300 ORUFI01G42310 ORUFI01G42320 ORUFI01G42350 ORUFI01G42370 ORUFI01G42480 ORUFI01G42510 ORUFI01G42520 ORUFI01G42560
ORUFI01G42570 ORUFI01G42600 ORUFI01G42620 ORUFI01G42630 ORUFI01G42660 ORUFI01G42690 ORUFI01G42700 ORUFI01G42710 ORUFI01G42750 ORUFI01G42810 ORUFI01G42820 ORUFI01G42850 ORUFI01G42860 ORUFI01G42870 ORUFI01G42920 ORUFI01G42940 ORUFI01G42960 ORUFI01G42970 ORUFI01G42980 ORUFI01G43020 ORUFI01G43030 ORUFI01G43040 ORUFI01G43060 ORUFI01G43070 ORUFI01G43080
ORUFI01G43120 ORUFI01G43130 ORUFI01G43150 ORUFI01G43170 ORUFI01G43190 ORUFI01G43220 ORUFI01G43250 ORUFI01G43290 ORUFI01G43300 ORUFI01G43460 ORUFI01G43470 ORUFI01G43480 ORUFI01G43490 ORUFI01G43530 ORUFI01G43540 ORUFI01G43560 ORUFI01G43580 ORUFI01G43590 ORUFI01G43600 ORUFI01G43690 ORUFI01G43700 ORUFI01G43720 ORUFI01G43730 ORUFI01G43750 ORUFI01G43760
ORUFI01G43770 ORUFI01G43780 ORUFI01G43800 ORUFI01G43840 ORUFI01G43870 ORUFI01G43930 ORUFI01G43950 ORUFI01G43970 ORUFI01G43980 ORUFI01G43990 ORUFI01G44000 ORUFI01G44010 ORUFI01G44040 ORUFI01G44060 ORUFI01G44070 ORUFI01G44080 ORUFI01G44090 ORUFI01G44100 ORUFI01G44130 ORUFI01G44160 ORUFI01G44240 ORUFI01G44250 ORUFI01G44260 ORUFI01G44330 ORUFI01G44340
ORUFI01G44350 ORUFI01G44380 ORUFI01G44400 ORUFI01G44410 ORUFI01G44420 ORUFI01G44450 ORUFI01G44460 ORUFI01G44470 ORUFI01G44490 ORUFI01G44500 ORUFI01G44530 ORUFI01G44590 ORUFI01G44610 ORUFI01G44620 ORUFI01G44630 ORUFI01G44640 ORUFI01G44650 ORUFI01G44660 ORUFI01G44680 ORUFI01G44750 ORUFI01G44760 ORUFI01G44770 ORUFI01G44780 ORUFI01G44790 ORUFI01G44800
ORUFI01G44810 ORUFI01G44840 ORUFI01G44860 ORUFI01G44880 ORUFI01G44890 ORUFI01G44930 ORUFI01G45020 ORUFI01G45030 ORUFI01G45040 ORUFI01G45060 ORUFI01G45070 ORUFI01G45080 ORUFI01G45100 ORUFI01G45150 ORUFI01G45190 ORUFI01G45210 ORUFI01G45220 ORUFI01G45260 ORUFI01G45270 ORUFI01G45280 ORUFI01G45310 ORUFI01G45350 ORUFI01G45360 ORUFI01G45370 ORUFI01G45400
ORUFI01G45410 ORUFI01G45450 ORUFI01G45460 ORUFI01G45470 ORUFI01G45490 ORUFI01G45520 ORUFI01G45530 ORUFI01G45540 ORUFI01G45560 ORUFI01G45620 ORUFI01G45650 ORUFI01G45670 ORUFI01G45720 ORUFI01G45730 ORUFI01G45770 ORUFI01G45780 ORUFI01G45800 ORUFI01G45810 ORUFI01G45820 ORUFI01G45840 ORUFI01G45850 ORUFI01G45860 ORUFI01G45870 ORUFI01G45890 ORUFI01G45910
ORUFI01G45960 ORUFI01G46000 ORUFI01G46020 ORUFI01G46040 ORUFI01G46060 ORUFI01G46090 ORUFI01G46100 ORUFI01G46130 ORUFI01G46150 ORUFI01G46170 ORUFI01G46190 ORUFI01G46220 ORUFI01G46300 ORUFI01G46340 ORUFI01G46350 ORUFI01G46360 ORUFI01G46400 ORUFI01G46420 ORUFI01G46450 ORUFI01G46480 ORUFI01G46490 ORUFI01G46540 ORUFI01G46550 ORUFI01G46580 ORUFI01G46610
ORUFI01G46660 ORUFI01G46680 ORUFI01G46690 ORUFI01G46750 ORUFI01G46770 ORUFI01G46780 ORUFI01G46810 ORUFI01G46840 ORUFI01G46850 ORUFI01G46870 ORUFI01G46910 ORUFI01G47010 ORUFI01G47040 ORUFI01G47060 ORUFI01G47090 ORUFI01G47110 ORUFI01G47180 ORUFI01G47190 ORUFI01G47230 ORUFI01G47320 ORUFI01G47340 ORUFI01G47350 ORUFI01G47360 ORUFI01G47370 ORUFI01G47390
ORUFI01G47410 ORUFI01G47420 ORUFI01G47430 ORUFI01G47460 ORUFI01G47510 ORUFI01G47540 ORUFI01G47550 ORUFI01G47580 ORUFI01G47590 ORUFI01G47600 ORUFI01G47620 ORUFI01G47740 ORUFI01G47750 ORUFI01G47760 ORUFI01G47800 ORUFI01G47840 ORUFI01G47850 ORUFI01G47860 ORUFI01G47870 ORUFI01G47890 ORUFI01G47910 ORUFI01G47970 ORUFI01G47980 ORUFI01G48010 ORUFI01G48020
ORUFI01G48060 ORUFI01G48080 ORUFI01G48110 ORUFI01G48120 ORUFI01G48140 ORUFI01G48150 ORUFI01G48170 ORUFI01G48180 ORUFI01G48190 ORUFI01G48200 ORUFI01G48230 ORUFI01G48240 ORUFI01G48260 ORUFI01G48280 ORUFI01G48290 ORUFI01G48300 ORUFI01G48320 ORUFI01G48350 ORUFI01G48370 ORUFI01G48410 ORUFI01G48440 ORUFI01G48450 ORUFI01G48470 ORUFI01G48480 ORUFI01G48490
ORUFI01G48510 ORUFI01G48520 ORUFI01G48530 ORUFI01G48570 ORUFI01G48580 ORUFI01G48590 ORUFI01G48600 ORUFI01G48620 ORUFI01G48670 ORUFI01G48680 ORUFI01G48700 ORUFI01G48710 ORUFI01G48720 ORUFI01G48730 ORUFI01G48750 ORUFI01G48760 ORUFI01G48770 ORUFI01G48800 ORUFI01G48840 ORUFI01G48850 ORUFI01G48860 ORUFI01G48930 ORUFI01G48970 ORUFI01G49050 ORUFI01G49060
ORUFI01G49070 ORUFI01G49120 ORUFI01G49130 ORUFI01G49140 ORUFI01G49160 ORUFI01G49180 ORUFI01G49190 ORUFI01G49260 ORUFI01G49270 ORUFI01G49280 ORUFI01G49290 ORUFI01G49300 ORUFI01G49320 ORUFI01G49330 ORUFI01G49360 ORUFI01G49380 ORUFI01G49390 ORUFI01G49410 ORUFI01G49430 ORUFI02G00010 ORUFI02G00030 ORUFI02G00050 ORUFI02G00060 ORUFI02G00070 ORUFI02G00120
ORUFI02G00130 ORUFI02G00150 ORUFI02G00170 ORUFI02G00180 ORUFI02G00190 ORUFI02G00200 ORUFI02G00210 ORUFI02G00220 ORUFI02G00250 ORUFI02G00270 ORUFI02G00280 ORUFI02G00330 ORUFI02G00340 ORUFI02G00350 ORUFI02G00370 ORUFI02G00420 ORUFI02G00430 ORUFI02G00440 ORUFI02G00450 ORUFI02G00490 ORUFI02G00520 ORUFI02G00540 ORUFI02G00560 ORUFI02G00570 ORUFI02G00580
ORUFI02G00590 ORUFI02G00610 ORUFI02G00630 ORUFI02G00640 ORUFI02G00680 ORUFI02G00720 ORUFI02G00740 ORUFI02G00760 ORUFI02G00770 ORUFI02G00780 ORUFI02G00790 ORUFI02G00820 ORUFI02G00830 ORUFI02G00840 ORUFI02G00850 ORUFI02G00870 ORUFI02G00880 ORUFI02G00930 ORUFI02G00940 ORUFI02G00950 ORUFI02G01020 ORUFI02G01050 ORUFI02G01060 ORUFI02G01080 ORUFI02G01090
ORUFI02G01100 ORUFI02G01110 ORUFI02G01140 ORUFI02G01160 ORUFI02G01200 ORUFI02G01220 ORUFI02G01250 ORUFI02G01260 ORUFI02G01270 ORUFI02G01310 ORUFI02G01320 ORUFI02G01350 ORUFI02G01380 ORUFI02G01410 ORUFI02G01460 ORUFI02G01470 ORUFI02G01480 ORUFI02G01490 ORUFI02G01500 ORUFI02G01520 ORUFI02G01550 ORUFI02G01560 ORUFI02G01570 ORUFI02G01590 ORUFI02G01610
ORUFI02G01670 ORUFI02G01680 ORUFI02G01710 ORUFI02G01720 ORUFI02G01730 ORUFI02G01740 ORUFI02G01760 ORUFI02G01800 ORUFI02G01810 ORUFI02G01830 ORUFI02G01860 ORUFI02G01890 ORUFI02G01900 ORUFI02G01930 ORUFI02G01960 ORUFI02G02000 ORUFI02G02080 ORUFI02G02110 ORUFI02G02130 ORUFI02G02140 ORUFI02G02190 ORUFI02G02200 ORUFI02G02210 ORUFI02G02240 ORUFI02G02270
ORUFI02G02280 ORUFI02G02320 ORUFI02G02330 ORUFI02G02360 ORUFI02G02380 ORUFI02G02400 ORUFI02G02410 ORUFI02G02440 ORUFI02G02450 ORUFI02G02480 ORUFI02G02490 ORUFI02G02500 ORUFI02G02510 ORUFI02G02520 ORUFI02G02540 ORUFI02G02550 ORUFI02G02580 ORUFI02G02590 ORUFI02G02610 ORUFI02G02650 ORUFI02G02660 ORUFI02G02690 ORUFI02G02710 ORUFI02G02740 ORUFI02G02780
ORUFI02G02790 ORUFI02G02810 ORUFI02G02820 ORUFI02G02860 ORUFI02G02900 ORUFI02G02930 ORUFI02G02940 ORUFI02G02970 ORUFI02G02980 ORUFI02G02990 ORUFI02G03040 ORUFI02G03050 ORUFI02G03060 ORUFI02G03140 ORUFI02G03150 ORUFI02G03200 ORUFI02G03210 ORUFI02G03230 ORUFI02G03250 ORUFI02G03300 ORUFI02G03310 ORUFI02G03320 ORUFI02G03330 ORUFI02G03340 ORUFI02G03360
ORUFI02G03370 ORUFI02G03380 ORUFI02G03460 ORUFI02G03470 ORUFI02G03480 ORUFI02G03510 ORUFI02G03530 ORUFI02G03540 ORUFI02G03550 ORUFI02G03600 ORUFI02G03610 ORUFI02G03650 ORUFI02G03680 ORUFI02G03720 ORUFI02G03740 ORUFI02G03760 ORUFI02G03840 ORUFI02G03870 ORUFI02G03920 ORUFI02G03930 ORUFI02G03940 ORUFI02G03960 ORUFI02G04010 ORUFI02G04020 ORUFI02G04050
ORUFI02G04060 ORUFI02G04070 ORUFI02G04090 ORUFI02G04100 ORUFI02G04120 ORUFI02G04130 ORUFI02G04150 ORUFI02G04160 ORUFI02G04200 ORUFI02G04270 ORUFI02G04300 ORUFI02G04430 ORUFI02G04450 ORUFI02G04540 ORUFI02G04560 ORUFI02G04570 ORUFI02G04600 ORUFI02G04610 ORUFI02G04630 ORUFI02G04640 ORUFI02G04660 ORUFI02G04680 ORUFI02G04690 ORUFI02G04700 ORUFI02G04710
ORUFI02G04720 ORUFI02G04770 ORUFI02G04780 ORUFI02G04790 ORUFI02G04810 ORUFI02G04830 ORUFI02G04900 ORUFI02G04910 ORUFI02G04920 ORUFI02G04980 ORUFI02G04990 ORUFI02G05000 ORUFI02G05020 ORUFI02G05030 ORUFI02G05040 ORUFI02G05070 ORUFI02G05120 ORUFI02G05150 ORUFI02G05170 ORUFI02G05180 ORUFI02G05210 ORUFI02G05240 ORUFI02G05270 ORUFI02G05290 ORUFI02G05300
ORUFI02G05320 ORUFI02G05350 ORUFI02G05370 ORUFI02G05380 ORUFI02G05390 ORUFI02G05420 ORUFI02G05440 ORUFI02G05450 ORUFI02G05460 ORUFI02G05490 ORUFI02G05540 ORUFI02G05550 ORUFI02G05570 ORUFI02G05590 ORUFI02G05600 ORUFI02G05640 ORUFI02G05650 ORUFI02G05660 ORUFI02G05700 ORUFI02G05710 ORUFI02G05720 ORUFI02G05740 ORUFI02G05800 ORUFI02G05830 ORUFI02G05860
ORUFI02G05870 ORUFI02G05880 ORUFI02G05890 ORUFI02G05900 ORUFI02G05920 ORUFI02G05930 ORUFI02G05940 ORUFI02G05950 ORUFI02G05960 ORUFI02G05980 ORUFI02G05990 ORUFI02G06010 ORUFI02G06040 ORUFI02G06050 ORUFI02G06080 ORUFI02G06140 ORUFI02G06150 ORUFI02G06160 ORUFI02G06170 ORUFI02G06180 ORUFI02G06190 ORUFI02G06200 ORUFI02G06230 ORUFI02G06280 ORUFI02G06290
ORUFI02G06310 ORUFI02G06330 ORUFI02G06340 ORUFI02G06350 ORUFI02G06360 ORUFI02G06370 ORUFI02G06380 ORUFI02G06410 ORUFI02G06460 ORUFI02G06470 ORUFI02G06500 ORUFI02G06570 ORUFI02G06600 ORUFI02G06640 ORUFI02G06650 ORUFI02G06710 ORUFI02G06730 ORUFI02G06750 ORUFI02G06760 ORUFI02G06790 ORUFI02G06800 ORUFI02G06810 ORUFI02G06820 ORUFI02G06840 ORUFI02G06880
ORUFI02G06920 ORUFI02G06950 ORUFI02G06970 ORUFI02G06980 ORUFI02G07050 ORUFI02G07070 ORUFI02G07080 ORUFI02G07090 ORUFI02G07100 ORUFI02G07110 ORUFI02G07120 ORUFI02G07130 ORUFI02G07140 ORUFI02G07150 ORUFI02G07160 ORUFI02G07200 ORUFI02G07210 ORUFI02G07230 ORUFI02G07260 ORUFI02G07280 ORUFI02G07300 ORUFI02G07320 ORUFI02G07340 ORUFI02G07390 ORUFI02G07430
ORUFI02G07450 ORUFI02G07460 ORUFI02G07470 ORUFI02G07480 ORUFI02G07490 ORUFI02G07510 ORUFI02G07550 ORUFI02G07570 ORUFI02G07610 ORUFI02G07620 ORUFI02G07640 ORUFI02G07670 ORUFI02G07690 ORUFI02G07710 ORUFI02G07730 ORUFI02G07760 ORUFI02G07770 ORUFI02G07790 ORUFI02G07800 ORUFI02G07820 ORUFI02G07830 ORUFI02G07850 ORUFI02G07860 ORUFI02G07870 ORUFI02G07880
ORUFI02G07900 ORUFI02G07940 ORUFI02G07970 ORUFI02G07980 ORUFI02G07990 ORUFI02G08000 ORUFI02G08010 ORUFI02G08030 ORUFI02G08040 ORUFI02G08050 ORUFI02G08070 ORUFI02G08080 ORUFI02G08100 ORUFI02G08110 ORUFI02G08130 ORUFI02G08140 ORUFI02G08240 ORUFI02G08260 ORUFI02G08300 ORUFI02G08310 ORUFI02G08380 ORUFI02G08430 ORUFI02G08440 ORUFI02G08470 ORUFI02G08490
ORUFI02G08530 ORUFI02G08560 ORUFI02G08570 ORUFI02G08580 ORUFI02G08590 ORUFI02G08600 ORUFI02G08610 ORUFI02G08660 ORUFI02G08690 ORUFI02G08710 ORUFI02G08740 ORUFI02G08750 ORUFI02G08790 ORUFI02G08810 ORUFI02G08820 ORUFI02G08830 ORUFI02G08840 ORUFI02G08860 ORUFI02G08870 ORUFI02G08880 ORUFI02G08910 ORUFI02G08920 ORUFI02G08930 ORUFI02G08950 ORUFI02G08960
ORUFI02G08970 ORUFI02G08980 ORUFI02G09000 ORUFI02G09010 ORUFI02G09030 ORUFI02G09040 ORUFI02G09050 ORUFI02G09060 ORUFI02G09080 ORUFI02G09090 ORUFI02G09100 ORUFI02G09120 ORUFI02G09140 ORUFI02G09240 ORUFI02G09260 ORUFI02G09270 ORUFI02G09280 ORUFI02G09290 ORUFI02G09300 ORUFI02G09310 ORUFI02G09320 ORUFI02G09330 ORUFI02G09340 ORUFI02G09360 ORUFI02G09400
ORUFI02G09420 ORUFI02G09430 ORUFI02G09450 ORUFI02G09520 ORUFI02G09550 ORUFI02G09560 ORUFI02G09580 ORUFI02G09600 ORUFI02G09620 ORUFI02G09630 ORUFI02G09650 ORUFI02G09680 ORUFI02G09700 ORUFI02G09720 ORUFI02G09750 ORUFI02G09770 ORUFI02G09780 ORUFI02G09790 ORUFI02G09810 ORUFI02G09880 ORUFI02G09890 ORUFI02G09900 ORUFI02G09940 ORUFI02G09970 ORUFI02G09980
ORUFI02G10030 ORUFI02G10040 ORUFI02G10050 ORUFI02G10070 ORUFI02G10080 ORUFI02G10090 ORUFI02G10110 ORUFI02G10140 ORUFI02G10180 ORUFI02G10210 ORUFI02G10240 ORUFI02G10250 ORUFI02G10290 ORUFI02G10310 ORUFI02G10320 ORUFI02G10330 ORUFI02G10340 ORUFI02G10360 ORUFI02G10400 ORUFI02G10410 ORUFI02G10430 ORUFI02G10450 ORUFI02G10470 ORUFI02G10480 ORUFI02G10490
ORUFI02G10500 ORUFI02G10510 ORUFI02G10520 ORUFI02G10530 ORUFI02G10540 ORUFI02G10560 ORUFI02G10570 ORUFI02G10620 ORUFI02G10640 ORUFI02G10650 ORUFI02G10660 ORUFI02G10670 ORUFI02G10680 ORUFI02G10700 ORUFI02G10710 ORUFI02G10730 ORUFI02G10750 ORUFI02G10760 ORUFI02G10770 ORUFI02G10890 ORUFI02G10900 ORUFI02G10940 ORUFI02G10950 ORUFI02G10990 ORUFI02G11010
ORUFI02G11020 ORUFI02G11060 ORUFI02G11080 ORUFI02G11120 ORUFI02G11130 ORUFI02G11150 ORUFI02G11190 ORUFI02G11250 ORUFI02G11310 ORUFI02G11320 ORUFI02G11370 ORUFI02G11430 ORUFI02G11450 ORUFI02G11460 ORUFI02G11480 ORUFI02G11500 ORUFI02G11510 ORUFI02G11530 ORUFI02G11540 ORUFI02G11570 ORUFI02G11580 ORUFI02G11590 ORUFI02G11600 ORUFI02G11610 ORUFI02G11630
ORUFI02G11650 ORUFI02G11660 ORUFI02G11680 ORUFI02G11740 ORUFI02G11820 ORUFI02G11840 ORUFI02G11850 ORUFI02G11870 ORUFI02G11890 ORUFI02G11900 ORUFI02G11970 ORUFI02G11980 ORUFI02G11990 ORUFI02G12030 ORUFI02G12060 ORUFI02G12070 ORUFI02G12090 ORUFI02G12110 ORUFI02G12130 ORUFI02G12140 ORUFI02G12180 ORUFI02G12200 ORUFI02G12210 ORUFI02G12220 ORUFI02G12240
ORUFI02G12280 ORUFI02G12320 ORUFI02G12360 ORUFI02G12370 ORUFI02G12380 ORUFI02G12400 ORUFI02G12420 ORUFI02G12430 ORUFI02G12450 ORUFI02G12460 ORUFI02G12490 ORUFI02G12530 ORUFI02G12560 ORUFI02G12570 ORUFI02G12610 ORUFI02G12620 ORUFI02G12630 ORUFI02G12670 ORUFI02G12680 ORUFI02G12760 ORUFI02G12770 ORUFI02G12780 ORUFI02G12820 ORUFI02G12830 ORUFI02G12840
ORUFI02G12850 ORUFI02G12870 ORUFI02G12910 ORUFI02G12950 ORUFI02G12960 ORUFI02G13030 ORUFI02G13040 ORUFI02G13050 ORUFI02G13080 ORUFI02G13090 ORUFI02G13120 ORUFI02G13140 ORUFI02G13160 ORUFI02G13200 ORUFI02G13240 ORUFI02G13250 ORUFI02G13320 ORUFI02G13360 ORUFI02G13370 ORUFI02G13540 ORUFI02G13550 ORUFI02G13560 ORUFI02G13620 ORUFI02G13690 ORUFI02G13710
ORUFI02G13720 ORUFI02G13750 ORUFI02G13790 ORUFI02G13820 ORUFI02G13830 ORUFI02G13870 ORUFI02G13880 ORUFI02G13920 ORUFI02G13930 ORUFI02G13950 ORUFI02G13970 ORUFI02G14090 ORUFI02G14110 ORUFI02G14140 ORUFI02G14170 ORUFI02G14180 ORUFI02G14190 ORUFI02G14230 ORUFI02G14240 ORUFI02G14260 ORUFI02G14270 ORUFI02G14310 ORUFI02G14320 ORUFI02G14330 ORUFI02G14350
ORUFI02G14370 ORUFI02G14390 ORUFI02G14410 ORUFI02G14500 ORUFI02G14510 ORUFI02G14520 ORUFI02G14530 ORUFI02G14540 ORUFI02G14560 ORUFI02G14580 ORUFI02G14590 ORUFI02G14650 ORUFI02G14710 ORUFI02G14720 ORUFI02G14740 ORUFI02G14770 ORUFI02G14800 ORUFI02G14910 ORUFI02G14920 ORUFI02G14940 ORUFI02G15030 ORUFI02G15040 ORUFI02G15050 ORUFI02G15090 ORUFI02G15130
ORUFI02G15150 ORUFI02G15170 ORUFI02G15190 ORUFI02G15200 ORUFI02G15250 ORUFI02G15260 ORUFI02G15280 ORUFI02G15350 ORUFI02G15380 ORUFI02G15400 ORUFI02G15440 ORUFI02G15460 ORUFI02G15490 ORUFI02G15500 ORUFI02G15510 ORUFI02G15520 ORUFI02G15540 ORUFI02G15570 ORUFI02G15610 ORUFI02G15620 ORUFI02G15700 ORUFI02G15720 ORUFI02G15740 ORUFI02G15750 ORUFI02G15760
ORUFI02G15790 ORUFI02G15800 ORUFI02G15860 ORUFI02G15870 ORUFI02G15910 ORUFI02G15950 ORUFI02G15980 ORUFI02G16000 ORUFI02G16030 ORUFI02G16050 ORUFI02G16080 ORUFI02G16110 ORUFI02G16150 ORUFI02G16190 ORUFI02G16200 ORUFI02G16210 ORUFI02G16220 ORUFI02G16230 ORUFI02G16250 ORUFI02G16270 ORUFI02G16290 ORUFI02G16300 ORUFI02G16310 ORUFI02G16330 ORUFI02G16450
ORUFI02G16500 ORUFI02G16520 ORUFI02G16530 ORUFI02G16580 ORUFI02G16640 ORUFI02G16660 ORUFI02G16700 ORUFI02G16720 ORUFI02G16730 ORUFI02G16750 ORUFI02G16760 ORUFI02G16780 ORUFI02G16810 ORUFI02G16860 ORUFI02G16880 ORUFI02G16890 ORUFI02G16920 ORUFI02G16930 ORUFI02G16970 ORUFI02G16980 ORUFI02G16990 ORUFI02G17000 ORUFI02G17010 ORUFI02G17030 ORUFI02G17080
ORUFI02G17090 ORUFI02G17120 ORUFI02G17140 ORUFI02G17200 ORUFI02G17210 ORUFI02G17280 ORUFI02G17290 ORUFI02G17310 ORUFI02G17320 ORUFI02G17330 ORUFI02G17350 ORUFI02G17390 ORUFI02G17400 ORUFI02G17440 ORUFI02G17450 ORUFI02G17460 ORUFI02G17490 ORUFI02G17510 ORUFI02G17560 ORUFI02G17600 ORUFI02G17620 ORUFI02G17680 ORUFI02G17710 ORUFI02G17760 ORUFI02G17770
ORUFI02G17780 ORUFI02G17800 ORUFI02G17810 ORUFI02G17830 ORUFI02G17840 ORUFI02G17850 ORUFI02G17860 ORUFI02G17870 ORUFI02G17910 ORUFI02G17980 ORUFI02G17990 ORUFI02G18000 ORUFI02G18020 ORUFI02G18030 ORUFI02G18100 ORUFI02G18160 ORUFI02G18200 ORUFI02G18220 ORUFI02G18230 ORUFI02G18240 ORUFI02G18270 ORUFI02G18300 ORUFI02G18310 ORUFI02G18340 ORUFI02G18370
ORUFI02G18420 ORUFI02G18430 ORUFI02G18440 ORUFI02G18450 ORUFI02G18540 ORUFI02G18550 ORUFI02G18570 ORUFI02G18590 ORUFI02G18640 ORUFI02G18650 ORUFI02G18660 ORUFI02G18670 ORUFI02G18690 ORUFI02G18700 ORUFI02G18720 ORUFI02G18730 ORUFI02G18740 ORUFI02G18750 ORUFI02G18760 ORUFI02G18770 ORUFI02G18790 ORUFI02G18810 ORUFI02G18820 ORUFI02G18870 ORUFI02G18880
ORUFI02G18900 ORUFI02G18910 ORUFI02G18920 ORUFI02G18930 ORUFI02G18940 ORUFI02G19020 ORUFI02G19050 ORUFI02G19090 ORUFI02G19100 ORUFI02G19110 ORUFI02G19120 ORUFI02G19130 ORUFI02G19140 ORUFI02G19160 ORUFI02G19230 ORUFI02G19240 ORUFI02G19270 ORUFI02G19280 ORUFI02G19340 ORUFI02G19350 ORUFI02G19360 ORUFI02G19370 ORUFI02G19380 ORUFI02G19400 ORUFI02G19430
ORUFI02G19450 ORUFI02G19470 ORUFI02G19480 ORUFI02G19490 ORUFI02G19530 ORUFI02G19550 ORUFI02G19560 ORUFI02G19600 ORUFI02G19630 ORUFI02G19640 ORUFI02G19650 ORUFI02G19660 ORUFI02G19720 ORUFI02G19740 ORUFI02G19750 ORUFI02G19760 ORUFI02G19780 ORUFI02G19790 ORUFI02G19810 ORUFI02G19820 ORUFI02G19840 ORUFI02G19850 ORUFI02G19860 ORUFI02G19870 ORUFI02G19900
ORUFI02G19970 ORUFI02G19990 ORUFI02G20030 ORUFI02G20040 ORUFI02G20050 ORUFI02G20080 ORUFI02G20090 ORUFI02G20110 ORUFI02G20130 ORUFI02G20140 ORUFI02G20160 ORUFI02G20200 ORUFI02G20210 ORUFI02G20220 ORUFI02G20230 ORUFI02G20310 ORUFI02G20330 ORUFI02G20350 ORUFI02G20360 ORUFI02G20420 ORUFI02G20430 ORUFI02G20470 ORUFI02G20490 ORUFI02G20510 ORUFI02G20530
ORUFI02G20540 ORUFI02G20550 ORUFI02G20560 ORUFI02G20590 ORUFI02G20600 ORUFI02G20610 ORUFI02G20620 ORUFI02G20680 ORUFI02G20700 ORUFI02G20720 ORUFI02G20740 ORUFI02G20750 ORUFI02G20780 ORUFI02G20790 ORUFI02G20840 ORUFI02G20850 ORUFI02G20860 ORUFI02G20910 ORUFI02G20930 ORUFI02G20940 ORUFI02G21000 ORUFI02G21010 ORUFI02G21030 ORUFI02G21050 ORUFI02G21060
ORUFI02G21090 ORUFI02G21130 ORUFI02G21160 ORUFI02G21210 ORUFI02G21230 ORUFI02G21240 ORUFI02G21300 ORUFI02G21310 ORUFI02G21340 ORUFI02G21350 ORUFI02G21390 ORUFI02G21410 ORUFI02G21420 ORUFI02G21460 ORUFI02G21470 ORUFI02G21480 ORUFI02G21490 ORUFI02G21500 ORUFI02G21530 ORUFI02G21540 ORUFI02G21570 ORUFI02G21600 ORUFI02G21610 ORUFI02G21620 ORUFI02G21660
ORUFI02G21670 ORUFI02G21680 ORUFI02G21720 ORUFI02G21740 ORUFI02G21780 ORUFI02G21790 ORUFI02G21810 ORUFI02G21840 ORUFI02G21850 ORUFI02G21860 ORUFI02G21890 ORUFI02G21900 ORUFI02G21910 ORUFI02G21920 ORUFI02G21930 ORUFI02G21940 ORUFI02G21950 ORUFI02G21970 ORUFI02G21980 ORUFI02G22010 ORUFI02G22020 ORUFI02G22030 ORUFI02G22040 ORUFI02G22070 ORUFI02G22110
ORUFI02G22120 ORUFI02G22170 ORUFI02G22200 ORUFI02G22210 ORUFI02G22220 ORUFI02G22230 ORUFI02G22240 ORUFI02G22370 ORUFI02G22420 ORUFI02G22470 ORUFI02G22530 ORUFI02G22550 ORUFI02G22560 ORUFI02G22580 ORUFI02G22630 ORUFI02G22650 ORUFI02G22680 ORUFI02G22700 ORUFI02G22740 ORUFI02G22780 ORUFI02G22840 ORUFI02G22860 ORUFI02G22910 ORUFI02G22920 ORUFI02G22960
ORUFI02G22980 ORUFI02G23000 ORUFI02G23010 ORUFI02G23030 ORUFI02G23040 ORUFI02G23070 ORUFI02G23080 ORUFI02G23090 ORUFI02G23110 ORUFI02G23150 ORUFI02G23160 ORUFI02G23170 ORUFI02G23220 ORUFI02G23240 ORUFI02G23400 ORUFI02G23410 ORUFI02G23420 ORUFI02G23520 ORUFI02G23530 ORUFI02G23550 ORUFI02G23580 ORUFI02G23590 ORUFI02G23640 ORUFI02G23650 ORUFI02G23660
ORUFI02G23670 ORUFI02G23680 ORUFI02G23720 ORUFI02G23740 ORUFI02G23750 ORUFI02G23760 ORUFI02G23790 ORUFI02G23820 ORUFI02G23850 ORUFI02G23890 ORUFI02G23900 ORUFI02G23920 ORUFI02G23940 ORUFI02G23950 ORUFI02G23960 ORUFI02G23970 ORUFI02G23980 ORUFI02G23990 ORUFI02G24020 ORUFI02G24030 ORUFI02G24070 ORUFI02G24140 ORUFI02G24150 ORUFI02G24180 ORUFI02G24330
ORUFI02G24360 ORUFI02G24370 ORUFI02G24390 ORUFI02G24400 ORUFI02G24420 ORUFI02G24430 ORUFI02G24440 ORUFI02G24470 ORUFI02G24510 ORUFI02G24550 ORUFI02G24560 ORUFI02G24600 ORUFI02G24610 ORUFI02G24660 ORUFI02G24680 ORUFI02G24690 ORUFI02G24720 ORUFI02G24750 ORUFI02G24770 ORUFI02G24820 ORUFI02G24830 ORUFI02G24850 ORUFI02G24880 ORUFI02G24900 ORUFI02G24960
ORUFI02G24970 ORUFI02G25010 ORUFI02G25050 ORUFI02G25090 ORUFI02G25190 ORUFI02G25210 ORUFI02G25220 ORUFI02G25230 ORUFI02G25240 ORUFI02G25290 ORUFI02G25310 ORUFI02G25330 ORUFI02G25360 ORUFI02G25410 ORUFI02G25490 ORUFI02G25530 ORUFI02G25550 ORUFI02G25560 ORUFI02G25570 ORUFI02G25590 ORUFI02G25620 ORUFI02G25660 ORUFI02G25670 ORUFI02G25680 ORUFI02G25700
ORUFI02G25710 ORUFI02G25720 ORUFI02G25730 ORUFI02G25770 ORUFI02G25790 ORUFI02G25820 ORUFI02G25840 ORUFI02G25850 ORUFI02G25880 ORUFI02G25890 ORUFI02G25900 ORUFI02G25970 ORUFI02G25990 ORUFI02G26020 ORUFI02G26040 ORUFI02G26050 ORUFI02G26080 ORUFI02G26210 ORUFI02G26270 ORUFI02G26300 ORUFI02G26350 ORUFI02G26360 ORUFI02G26370 ORUFI02G26380 ORUFI02G26460
ORUFI02G26470 ORUFI02G26480 ORUFI02G26490 ORUFI02G26510 ORUFI02G26540 ORUFI02G26550 ORUFI02G26570 ORUFI02G26600 ORUFI02G26610 ORUFI02G26640 ORUFI02G26680 ORUFI02G26700 ORUFI02G26740 ORUFI02G26760 ORUFI02G26770 ORUFI02G26810 ORUFI02G26870 ORUFI02G26880 ORUFI02G26940 ORUFI02G26970 ORUFI02G27040 ORUFI02G27060 ORUFI02G27120 ORUFI02G27140 ORUFI02G27150
ORUFI02G27160 ORUFI02G27170 ORUFI02G27230 ORUFI02G27240 ORUFI02G27260 ORUFI02G27270 ORUFI02G27320 ORUFI02G27330 ORUFI02G27340 ORUFI02G27370 ORUFI02G27380 ORUFI02G27390 ORUFI02G27400 ORUFI02G27410 ORUFI02G27450 ORUFI02G27460 ORUFI02G27470 ORUFI02G27480 ORUFI02G27500 ORUFI02G27540 ORUFI02G27550 ORUFI02G27560 ORUFI02G27580 ORUFI02G27600 ORUFI02G27630
ORUFI02G27670 ORUFI02G27680 ORUFI02G27690 ORUFI02G27720 ORUFI02G27820 ORUFI02G27830 ORUFI02G27850 ORUFI02G27870 ORUFI02G27890 ORUFI02G27900 ORUFI02G27920 ORUFI02G27950 ORUFI02G27960 ORUFI02G27970 ORUFI02G28000 ORUFI02G28020 ORUFI02G28040 ORUFI02G28060 ORUFI02G28070 ORUFI02G28090 ORUFI02G28100 ORUFI02G28140 ORUFI02G28220 ORUFI02G28290 ORUFI02G28330
ORUFI02G28340 ORUFI02G28350 ORUFI02G28420 ORUFI02G28450 ORUFI02G28460 ORUFI02G28490 ORUFI02G28520 ORUFI02G28560 ORUFI02G28570 ORUFI02G28590 ORUFI02G28600 ORUFI02G28620 ORUFI02G28660 ORUFI02G28670 ORUFI02G28740 ORUFI02G28760 ORUFI02G28770 ORUFI02G28780 ORUFI02G28830 ORUFI02G28850 ORUFI02G28860 ORUFI02G28870 ORUFI02G28880 ORUFI02G28940 ORUFI02G28960
ORUFI02G28980 ORUFI02G29030 ORUFI02G29070 ORUFI02G29080 ORUFI02G29160 ORUFI02G29190 ORUFI02G29220 ORUFI02G29230 ORUFI02G29250 ORUFI02G29280 ORUFI02G29330 ORUFI02G29430 ORUFI02G29440 ORUFI02G29450 ORUFI02G29460 ORUFI02G29470 ORUFI02G29480 ORUFI02G29530 ORUFI02G29540 ORUFI02G29560 ORUFI02G29570 ORUFI02G29670 ORUFI02G29690 ORUFI02G29700 ORUFI02G29750
ORUFI02G29790 ORUFI02G29800 ORUFI02G29840 ORUFI02G29910 ORUFI02G29960 ORUFI02G29970 ORUFI02G29980 ORUFI02G29990 ORUFI02G30010 ORUFI02G30030 ORUFI02G30040 ORUFI02G30130 ORUFI02G30150 ORUFI02G30190 ORUFI02G30210 ORUFI02G30230 ORUFI02G30280 ORUFI02G30290 ORUFI02G30300 ORUFI02G30310 ORUFI02G30320 ORUFI02G30340 ORUFI02G30400 ORUFI02G30410 ORUFI02G30470
ORUFI02G30480 ORUFI02G30490 ORUFI02G30500 ORUFI02G30510 ORUFI02G30520 ORUFI02G30540 ORUFI02G30550 ORUFI02G30570 ORUFI02G30580 ORUFI02G30590 ORUFI02G30610 ORUFI02G30670 ORUFI02G30700 ORUFI02G30750 ORUFI02G30790 ORUFI02G30820 ORUFI02G30850 ORUFI02G30890 ORUFI02G30900 ORUFI02G30910 ORUFI02G30940 ORUFI02G30960 ORUFI02G31010 ORUFI02G31030 ORUFI02G31040
ORUFI02G31050 ORUFI02G31080 ORUFI02G31140 ORUFI02G31170 ORUFI02G31180 ORUFI02G31190 ORUFI02G31260 ORUFI02G31310 ORUFI02G31330 ORUFI02G31340 ORUFI02G31370 ORUFI02G31420 ORUFI02G31470 ORUFI02G31490 ORUFI02G31500 ORUFI02G31510 ORUFI02G31520 ORUFI02G31530 ORUFI02G31540 ORUFI02G31560 ORUFI02G31590 ORUFI02G31600 ORUFI02G31610 ORUFI02G31640 ORUFI02G31650
ORUFI02G31710 ORUFI02G31730 ORUFI02G31770 ORUFI02G31780 ORUFI02G31820 ORUFI02G31830 ORUFI02G31840 ORUFI02G31880 ORUFI02G31970 ORUFI02G31980 ORUFI02G31990 ORUFI02G32000 ORUFI02G32010 ORUFI02G32020 ORUFI02G32040 ORUFI02G32050 ORUFI02G32080 ORUFI02G32090 ORUFI02G32130 ORUFI02G32150 ORUFI02G32170 ORUFI02G32180 ORUFI02G32200 ORUFI02G32230 ORUFI02G32250
ORUFI02G32270 ORUFI02G32280 ORUFI02G32290 ORUFI02G32330 ORUFI02G32350 ORUFI02G32360 ORUFI02G32370 ORUFI02G32380 ORUFI02G32430 ORUFI02G32450 ORUFI02G32460 ORUFI02G32500 ORUFI02G32520 ORUFI02G32530 ORUFI02G32540 ORUFI02G32560 ORUFI02G32610 ORUFI02G32630 ORUFI02G32670 ORUFI02G32710 ORUFI02G32740 ORUFI02G32750 ORUFI02G32780 ORUFI02G32790 ORUFI02G32800
ORUFI02G32810 ORUFI02G32820 ORUFI02G32830 ORUFI02G32850 ORUFI02G32900 ORUFI02G32910 ORUFI02G32920 ORUFI02G32930 ORUFI02G32940 ORUFI02G32960 ORUFI02G32970 ORUFI02G33020 ORUFI02G33050 ORUFI02G33060 ORUFI02G33110 ORUFI02G33160 ORUFI02G33180 ORUFI02G33200 ORUFI02G33210 ORUFI02G33230 ORUFI02G33280 ORUFI02G33300 ORUFI02G33350 ORUFI02G33360 ORUFI02G33390
ORUFI02G33410 ORUFI02G33420 ORUFI02G33430 ORUFI02G33510 ORUFI02G33520 ORUFI02G33570 ORUFI02G33600 ORUFI02G33610 ORUFI02G33620 ORUFI02G33640 ORUFI02G33650 ORUFI02G33750 ORUFI02G33760 ORUFI02G33780 ORUFI02G33860 ORUFI02G33880 ORUFI02G33920 ORUFI02G33960 ORUFI02G33970 ORUFI02G33990 ORUFI02G34020 ORUFI02G34060 ORUFI02G34070 ORUFI02G34110 ORUFI02G34120
ORUFI02G34130 ORUFI02G34160 ORUFI02G34270 ORUFI02G34280 ORUFI02G34300 ORUFI02G34310 ORUFI02G34320 ORUFI02G34330 ORUFI02G34340 ORUFI02G34350 ORUFI02G34360 ORUFI02G34390 ORUFI02G34430 ORUFI02G34450 ORUFI02G34480 ORUFI02G34510 ORUFI02G34540 ORUFI02G34550 ORUFI02G34580 ORUFI02G34590 ORUFI02G34600 ORUFI02G34630 ORUFI02G34660 ORUFI02G34700 ORUFI02G34720
ORUFI02G34740 ORUFI02G34770 ORUFI02G34790 ORUFI02G34800 ORUFI02G34810 ORUFI02G34840 ORUFI02G34910 ORUFI02G34950 ORUFI02G34960 ORUFI02G34980 ORUFI02G35010 ORUFI02G35020 ORUFI02G35070 ORUFI02G35120 ORUFI02G35130 ORUFI02G35140 ORUFI02G35170 ORUFI02G35230 ORUFI02G35260 ORUFI02G35270 ORUFI02G35290 ORUFI02G35310 ORUFI02G35330 ORUFI02G35340 ORUFI02G35350
ORUFI02G35380 ORUFI02G35390 ORUFI02G35410 ORUFI02G35420 ORUFI02G35440 ORUFI02G35480 ORUFI02G35490 ORUFI02G35620 ORUFI02G35630 ORUFI02G35650 ORUFI02G35680 ORUFI02G35740 ORUFI02G35750 ORUFI02G35760 ORUFI02G35800 ORUFI02G35840 ORUFI02G35860 ORUFI02G35880 ORUFI02G35890 ORUFI02G35970 ORUFI02G35990 ORUFI02G36020 ORUFI02G36050 ORUFI02G36060 ORUFI02G36120
ORUFI02G36130 ORUFI02G36140 ORUFI02G36210 ORUFI02G36220 ORUFI02G36340 ORUFI02G36360 ORUFI02G36370 ORUFI02G36420 ORUFI02G36440 ORUFI02G36460 ORUFI02G36490 ORUFI02G36520 ORUFI02G36530 ORUFI02G36550 ORUFI02G36600 ORUFI02G36620 ORUFI02G36640 ORUFI02G36650 ORUFI02G36670 ORUFI02G36680 ORUFI02G36700 ORUFI02G36730 ORUFI02G36740 ORUFI02G36750 ORUFI02G36760
ORUFI02G36800 ORUFI02G36820 ORUFI02G36830 ORUFI02G36850 ORUFI02G36860 ORUFI02G36870 ORUFI02G36890 ORUFI02G36920 ORUFI02G36950 ORUFI02G36960 ORUFI02G36970 ORUFI02G36980 ORUFI02G37020 ORUFI02G37030 ORUFI02G37050 ORUFI02G37100 ORUFI02G37150 ORUFI02G37160 ORUFI02G37180 ORUFI02G37230 ORUFI02G37240 ORUFI02G37250 ORUFI02G37260 ORUFI02G37270 ORUFI02G37330
ORUFI02G37340 ORUFI02G37370 ORUFI02G37380 ORUFI02G37400 ORUFI02G37410 ORUFI02G37460 ORUFI02G37470 ORUFI02G37490 ORUFI02G37520 ORUFI02G37530 ORUFI02G37580 ORUFI02G37610 ORUFI02G37640 ORUFI02G37650 ORUFI02G37670 ORUFI02G37680 ORUFI02G37700 ORUFI02G37710 ORUFI02G37740 ORUFI02G37760 ORUFI02G37770 ORUFI02G37810 ORUFI02G37820 ORUFI02G37830 ORUFI02G37880
ORUFI02G37890 ORUFI02G37900 ORUFI02G37910 ORUFI02G37920 ORUFI02G37930 ORUFI02G37950 ORUFI02G38000 ORUFI02G38010 ORUFI02G38020 ORUFI02G38040 ORUFI02G38050 ORUFI02G38060 ORUFI02G38080 ORUFI02G38120 ORUFI02G38130 ORUFI02G38160 ORUFI02G38180 ORUFI02G38210 ORUFI02G38220 ORUFI02G38230 ORUFI02G38260 ORUFI02G38280 ORUFI02G38290 ORUFI02G38330 ORUFI02G38340
